Amine and polyamine biosynthesis

Organism: Oryza sativa Indica Group
Source: Plant Reactome R-OSI-5096066; GO: amine biosynthetic process (GO:0009309)

Inferred computationally, by protein orthology, from the curated rice pathway; names of forms and residue numbers follow that pathway's proteins.

Parent pathway: Metabolism and regulation
Child pathways:
- Putrescine biosynthesis I
- Putrescine biosynthesis II
- Spermine biosynthesis
- Spermidine biosynthesis
- Allantoin degradation

Genes (sub-pathways included) (14): BGIOSGA002345, BGIOSGA004212, BGIOSGA008362, BGIOSGA015766, BGIOSGA016580, BGIOSGA016698, BGIOSGA017365, BGIOSGA020721, BGIOSGA022007, BGIOSGA023029, BGIOSGA024435, BGIOSGA025741, BGIOSGA028718, BGIOSGA035896